Fatty Acid Degradation in Paraclostridium tenue
Subsystem of 1737.6 (emmamglass/ProbioticsAndWomensHealth), a genome-scale metabolic model of Paraclostridium tenue. It holds 3 reactions and 4 genes.
The model file names no subsystems; reactions are grouped by the subsystem or pathway that their identifiers have in BiGG, VMH, KEGG or MetaCyc, so a group may be only a fragment of its pathway.
Gene identifiers with a prefix, such as fnu:FN1424, appear to be sequence matches in KEGG and can belong to other species.

reaction | equation | compartment | EC | gene rule | PMID
rxn31412_c: Butanoyl-CoA:oxygen 2-oxidoreductase | FAD + Butyryl-CoA ⇌ Crotonyl-CoA + FADH2 | cytosol | 1.3.3.6, 1.3.8.1, 1.3.99.- | fnu:FN1424 | -
rxn05871_c: primary_alcohol:NAD+ oxidoreductase | 1-Alcohol + NAD ⇌ RCHO + NADH + H+ | cytosol | 1.1.1.1, 1.1.1.71 | psor:RSJ16_11105 or psor:RSJ16_16125 | -
rxn15053_c: Aldehyde:NAD+ oxidoreductase | H2O + NAD + RCHO ⇌ Fatty acid + NADH + 2 H+ | cytosol | 1.2.1.3, 1.2.1.5 | psor:RSJ16_04475 | -